Pyruvate metabolism in Wenyingzhuangia fucanilytica CZ1127
Subsystem of EMBL GEMs Wenyingzhuangia fucanilytica CZ1127, a genome-scale metabolic model of Wenyingzhuangia fucanilytica CZ1127. It holds 6 reactions and 5 genes.
The model file names no subsystems; reactions are grouped by the subsystem or pathway that their identifiers have in BiGG, VMH, KEGG or MetaCyc, so a group may be only a fragment of its pathway.

1. Acetate kinase, EC 2.7.2.15
   Acetate + ATP <=> Acetyl phosphate + ADP  (cytosol)
   Genes: WP_068824416.1

2. Phosphotransacetylase, EC 2.3.1.8
   Acetyl-CoA + Phosphate <=> Acetyl phosphate + CoA  (cytosol)
   Genes: WP_068824415.1

3. Acetyl-CoA synthetase, EC 6.2.1.1
   Acetate + ATP + CoA => Acetyl-CoA + AMP + Diphosphate  (cytosol)
   Genes: WP_068827920.1

4. Alcohol dehydrogenase (ethanol), EC 1.1.1.71
   Ethanol + NAD+ <=> Acetaldehyde + H+ + NADH  (cytosol)
   Genes: WP_068828218.1

5. (S)-Malate:(acceptor) oxidoreductase, EC 1.1.5.4
   FAD + L-Malate => FADH2 + Oxaloacetate  (cytosol)
   Genes: WP_068826878.1

6. D-Lactaldehyde NAD+ oxidoreductase (glutathione-formylating)
   Reduced glutathione + D-Lactaldehyde + NAD+ <=> H+ + (R)-S-Lactoylglutathione + NADH  (cytosol)
   Genes: WP_068828218.1